Organism: Lupinus albus
Source: MapMan bin assignment (PLAZA 5.0)

Transporter (8):
Lalb_Chr04g0256341, Lalb_Chr17g0340301, Lalb_Chr10g0097961, Lalb_Chr17g0340321, Lalb_Chr05g0230201, Lalb_Chr17g0340351, Lalb_Chr13g0303411, Lalb_Chr17g0340311

MapMan bin: Phytohormone action > abscisic acid > transport
Identifier: 11.1.4
Parent bin: Phytohormone action > abscisic acid
Child terms with annotated genes: Phytohormone action > abscisic acid > transport > abscisic acid transporter (AIT) (8)
